EMBL GEMs Ohtaekwangia koreensis DSM 25262: Nucleotide Metabolism
Organism: Ohtaekwangia koreensis DSM 25262
4 reactions and 5 genes.
The model file names no subsystems; reactions are grouped by the subsystem or pathway that their identifiers have in BiGG, VMH, KEGG or MetaCyc, so a group may be only a fragment of its pathway.

- AMP + Inorganic triphosphate <=> ADP + Diphosphate in the cytosol. Adenylate kinase (Inorganic triphosphate) (EC 2.7.4.3), encoded by WP_079684738.1.
- CMP + H+ + H2O => Ammonium + UMP in the cytosol. CMP deaminase (EC 3.5.4.12), encoded by WP_079686417.1.
- ATP + Ammonium + UTP => ADP + CTP + 2 H+ + Phosphate in the cytosol. CTP synthase  NH3 (EC 6.3.4.2), encoded by WP_079686089.1 or WP_079687540.1.
- H+ + H2O + 5-Methylcytosine <=> Ammonium + Thymine in the cytosol. 5-Methylcytosine aminohydrolase (EC 3.5.4.1), encoded by WP_079684930.1.